Glutathione metabolism - Gavia stellata (red-throated loon)
KEGG pathway gste00480
Organism: Gavia stellata (red-throated loon) (Eukaryotes > Animals > Birds > other Neoaves)
Genes are placed on KEGG's reference pathway by orthology. The organism may not use every step.
Only part of this genome's gene assignments is listed here.
Class: Metabolism > Metabolism of other amino acids

Glutathione biosynthesis, glutamate => glutathione (module M00118, complete in this genome)
1) L-Glutamate => gamma-L-Glutamyl-L-cysteine. ATP + L-Glutamate + L-Cysteine <=> ADP + Orthophosphate + gamma-L-Glutamyl-L-cysteine (R00894, EC 6.3.2.2). Catalysed by glutamate---cysteine ligase catalytic subunit: GCLC (104257069); glutamate---cysteine ligase regulatory subunit: GCLM (104258677).
2) gamma-L-Glutamyl-L-cysteine => Glutathione. ATP + gamma-L-Glutamyl-L-cysteine + Glycine <=> ADP + Orthophosphate + Glutathione (R00497, EC 6.3.2.3). Catalysed by glutathione synthase: GSS (104264405).

Further reactions
* gamma-L-Glutamyl-L-cysteine => L-Cysteine + 5-Oxoproline. gamma-L-Glutamyl-L-cysteine <=> 5-Oxoproline + L-Cysteine (R02743, EC 4.3.2.9). Catalysed by gamma-glutamylcyclotransferase: GGCT (104253001).
* Glutathione => Glutathione disulfide. Hydrogen peroxide + 2 Glutathione <=> Glutathione disulfide + 2 H2O (R00274, EC 1.11.1.9). Catalysed by glutathione peroxidase: GPX8 (104258206), GPX1 (104261597), GPX7 (104264301).
* Glutathione => Cys-Gly + L-Glutamate. Glutathione + H2O <=> Cys-Gly + L-Glutamate (R00494, EC 3.4.19.13). Catalysed by gamma-glutamyltranspeptidase / glutathione hydrolase: GGT7 (104258128); gamma-glutamyltranspeptidase / glutathione hydrolase / leukotriene-C4 hydrolase: GGT5 (104263713), GGT1 (104263714).
* Cys-Gly => Glycine + L-Cysteine. Cys-Gly + H2O <=> L-Cysteine + Glycine (R00899, EC 3.4.11.1). Catalysed by cytosol aminopeptidase: LAP3 (104254380).
* Glutathione + L-Amino acid => (5-L-Glutamyl)-L-amino acid + Cys-Gly. Glutathione + L-Amino acid <=> Cys-Gly + (5-L-Glutamyl)-L-amino acid (R01262, EC 2.3.2.2). Catalysed by gamma-glutamyltranspeptidase / glutathione hydrolase: GGT7; gamma-glutamyltranspeptidase / glutathione hydrolase / leukotriene-C4 hydrolase: GGT5, GGT1.
* (5-L-Glutamyl)-L-amino acid <=> 5-Oxoproline + L-Amino acid (R03749, EC 4.3.2.9). Catalysed by gamma-glutamylcyclotransferase: GGCT.
* Glutathione => Glutathione disulfide. Insulin + 2 Glutathione <=> Reduced insulin + Glutathione disulfide (R02824, EC 1.8.4.2). Catalysed by protein-disulfide reductase (glutathione): TXNDC12 (104262612).
* RX + Glutathione => R-S-Glutathione. RX + Glutathione <=> Halide + R-S-Glutathione (R03522, EC 2.5.1.18). Catalysed by glutathione S-transferase: 104251232, GSTT2B (104251860), 104251981, 104252083, MGST2 (104252353), GSTO1 (104254409), MGST1 (104255796), 104257626, GSTT4 (104257902), MGST3 (104259205); prostaglandin-H2 D-isomerase / glutathione transferase: HPGDS (104259109); glutathione S-transferase kappa 1: GSTK1 (104251274); glutathione transferase: LANCL1 (104257318).
* R-S-Glutathione => R-S-Cysteinylglycine + L-Glutamate. R-S-Glutathione + H2O <=> R-S-Cysteinylglycine + L-Glutamate (R03916, EC 2.3.2.2). Catalysed by gamma-glutamyltranspeptidase / glutathione hydrolase: GGT7; gamma-glutamyltranspeptidase / glutathione hydrolase / leukotriene-C4 hydrolase: GGT5, GGT1.
* R-S-Cysteinylglycine => S-Substituted L-cysteine + Glycine. R-S-Cysteinylglycine + H2O <=> S-Substituted L-cysteine + Glycine (R04951, EC 3.4.11.1). Catalysed by cytosol aminopeptidase: LAP3.
* Glutathione => Glutathione disulfide. Protein dithiol + Glutathione disulfide <=> Protein disulfide + 2 Glutathione (R03915, EC 1.8.4.2). Catalysed by protein-disulfide reductase (glutathione): TXNDC12.
* Glutathione <=> Cys-Gly + 5-Oxoproline (R11861, EC 4.3.2.7). Catalysed by glutathione-specific gamma-glutamylcyclotransferase: CHAC2 (104252414), CHAC1 (104254290).
* Glutathione => Glutathione disulfide. 2 Glutathione + ROOH <=> Glutathione disulfide + H2O + ROH (R12578, EC 1.11.1.27). Catalysed by peroxiredoxin 6: PRDX6 (104264590).
* Spermidine => Spermine. S-Adenosylmethioninamine + Spermidine <=> 5'-Methylthioadenosine + Spermine (R02869, EC 2.5.1.22). Catalysed by spermine synthase: SMS (104251380).
* Tryparedoxin => Tryparedoxin disulfide. 2'-Deoxyribonucleoside diphosphate + Tryparedoxin disulfide + H2O <=> Ribonucleoside diphosphate + Tryparedoxin (R08363, EC 1.17.4.1). Catalysed by ribonucleoside-diphosphate reductase subunit M1: RRM1 (104259209); ribonucleoside-diphosphate reductase subunit M2: RRM2 (104258647), RRM2B (104264433).
* Trypanothione => Trypanothione disulfide. 2'-Deoxyribonucleoside diphosphate + Trypanothione disulfide + H2O <=> Ribonucleoside diphosphate + Trypanothione (R08364, EC 1.17.4.1). Catalysed by ribonucleoside-diphosphate reductase subunit M1: RRM1; ribonucleoside-diphosphate reductase subunit M2: RRM2, RRM2B.
* NADP+ => NADPH. Isocitrate + NADP+ <=> 2-Oxoglutarate + CO2 + NADPH + H+ (R00267, EC 1.1.1.42). Catalysed by isocitrate dehydrogenase: IDH1 (104256880).
* NADP+ => NADPH. 6-Phospho-D-gluconate + NADP+ <=> D-Ribulose 5-phosphate + CO2 + NADPH + H+ (R01528, EC 1.1.1.44). Catalysed by 6-phosphogluconate dehydrogenase: PGD (104251095).
* L-Ornithine => Putrescine. L-Ornithine <=> Putrescine + CO2 (R00670, EC 4.1.1.17). Catalysed by ornithine decarboxylase: ODC1 (104255689).
* Putrescine => Spermidine. S-Adenosylmethioninamine + Putrescine <=> 5'-Methylthioadenosine + Spermidine (R01920, EC 2.5.1.16). Catalysed by spermidine synthase: SRM (104251782).
* Cadaverine => Aminopropylcadaverine. S-Adenosylmethioninamine + Cadaverine <=> 5'-Methylthioadenosine + Aminopropylcadaverine (R08359, EC 2.5.1.16). Catalysed by spermidine synthase: SRM.

Modules complete in this genome
* Glutathione biosynthesis, glutamate => glutathione (M00118)
